Enzyme: Ctdsp1
Organism: Rattus norvegicus (translated from human by orthology)
Modification: phosphorylation

Substrates and sites (the sources may list a subunit or partner of the modifying enzyme):
- Polr2a: Ser1616 [SIGNOR; PMID 17157258]; Ser1619 [SIGNOR; PMID 22137580]
- Smad2: Thr220 [NCI-PID, SIGNOR; PMID 17035229]; Ser245 [NCI-PID, SIGNOR; PMID 17035229]; Ser250 [NCI-PID, SIGNOR; PMID 17035229]; Ser255 [NCI-PID, SIGNOR; PMID 17035229]
- Smad3: Ser204 [NCI-PID, SIGNOR; PMID 17035229]; Ser208 [NCI-PID, SIGNOR; PMID 17035229]; Ser213 [NCI-PID, SIGNOR; PMID 17035229]
- Twist1: Ser68 [SIGNOR; PMID 26975371]